Serine biosynthesis in Novisyntrophococcus fermenticellae JN500902

Genome GCF_018866245.1 (Clostridia); 3 of 4 orthologous groups present.

- SerA, Phosphoglycerate dehydrogenase (COG0111; EC 1.1.1.95): KNL20_RS04940 (WP_230399511.1, 78 aa), KNL20_RS05750 (WP_230399657.1, 387 aa)
  (2R)-3-phosphoglycerate + NAD(+) = 3-phosphooxypyruvate + NADH + H(+)
- SerC, Phosphoserine aminotransferase (COG1932; EC 2.6.1.52): KNL20_RS05745 (WP_230399656.1, 362 aa)
  (1) O-phospho-L-serine + 2-oxoglutarate = 3-phosphooxypyruvate + L-glutamate. (2) 4-(phosphooxy)-L-threonine + 2-oxoglutarate = (R)-3-hydroxy-2-oxo-4-phosphooxybutanoate + L-glutamate
- GlyA, Glycine/serine hydroxymethyltransferase (COG0112; EC 2.1.2.1): KNL20_RS01840 (WP_230398962.1, 412 aa)
  (6R)-5,10-methylene-5,6,7,8-tetrahydrofolate + glycine + H2O = (6S)-5,6,7,8-tetrahydrofolate + L-serine
Not found in this genome: SerB (COG0560)
